MapMan bin: Protein homeostasis > ubiquitin-proteasome system
Species: Acer truncatum
Database: MapMan bin assignment (PLAZA 5.0)
Identifier: 19.2
Parent bin: Protein homeostasis
Child terms with annotated genes: Protein homeostasis > ubiquitin-proteasome system > N-degron pathways (31); Protein homeostasis > ubiquitin-proteasome system > ubiquitin-fold protein conjugation (442); Protein homeostasis > ubiquitin-proteasome system > ubiquitin-fold protein deconjugation (55); Protein homeostasis > ubiquitin-proteasome system > membrane-associated protein degradation (39); Protein homeostasis > ubiquitin-proteasome system > 26S proteasome (48)

Protein homeostasis > ubiquitin-proteasome system > N-degron pathways (31):
Atru.BG.154.p, Atru.BG.269.p, Atru.chr1.4160, Atru.chr10.1651, Atru.chr10.1967, Atru.chr11.2694, Atru.chr11.33, Atru.chr12.19, Atru.chr13.1129, Atru.chr2.1482, Atru.chr2.1825, Atru.chr2.2938, Atru.chr3.1140, Atru.chr3.2717, Atru.chr4.1724, Atru.chr4.3016, Atru.chr5.1951, Atru.chr5.2641, Atru.chr5.2647, Atru.chr5.517, Atru.chr6.1377, Atru.chr6.2017, Atru.chr6.2178, Atru.chr6.2775, Atru.chr8.1978,
Atru.chr8.2014, Atru.chr8.2015, Atru.chr8.2688, Atru.chr9.2160, Atru.chr9.2430, Atru.chr9.667

Protein homeostasis > ubiquitin-proteasome system > ubiquitin-fold protein conjugation (442):
Atru.BG.102.p Atru.BG.248.p Atru.chr1.116 Atru.chr1.119 Atru.chr1.120 Atru.chr1.124 Atru.chr1.1395 Atru.chr1.1502 Atru.chr1.1508 Atru.chr1.1530 Atru.chr1.1731 Atru.chr1.1741 Atru.chr1.1773 Atru.chr1.2424 Atru.chr1.2426 Atru.chr1.2429 Atru.chr1.2430 Atru.chr1.2434 Atru.chr1.2722 Atru.chr1.2753 Atru.chr1.2754 Atru.chr1.283 Atru.chr1.3221 Atru.chr1.326 Atru.chr1.3902
Atru.chr1.3905 Atru.chr1.3906 Atru.chr1.3993 Atru.chr1.3994 Atru.chr1.4005 Atru.chr1.4022 Atru.chr1.4112 Atru.chr1.4160 Atru.chr1.4166 Atru.chr1.488 Atru.chr1.489 Atru.chr1.723 Atru.chr1.77 Atru.chr1.93 Atru.chr1.95 Atru.chr10.1166 Atru.chr10.1215 Atru.chr10.1917 Atru.chr10.2010 Atru.chr10.2312 Atru.chr10.2342 Atru.chr10.318 Atru.chr10.319 Atru.chr10.320 Atru.chr10.348
Atru.chr10.604 Atru.chr10.607 Atru.chr10.947 Atru.chr10.953 Atru.chr10.954 Atru.chr10.957 Atru.chr11.1136 Atru.chr11.1218 Atru.chr11.1487 Atru.chr11.1529 Atru.chr11.1776 Atru.chr11.1783 Atru.chr11.1814 Atru.chr11.1816 Atru.chr11.1904 Atru.chr11.1994 Atru.chr11.2006 Atru.chr11.2173 Atru.chr11.2209 Atru.chr11.2212 Atru.chr11.2292 Atru.chr11.2438 Atru.chr11.2655 Atru.chr11.2698 Atru.chr11.273
Atru.chr11.288 Atru.chr11.366 Atru.chr11.435 Atru.chr11.457 Atru.chr11.794 Atru.chr11.921 Atru.chr12.1116 Atru.chr12.1153 Atru.chr12.1154 Atru.chr12.1174 Atru.chr12.1378 Atru.chr12.1380 Atru.chr12.1452 Atru.chr12.1655 Atru.chr12.176 Atru.chr12.2194 Atru.chr12.2304 Atru.chr12.291 Atru.chr12.331 Atru.chr12.359 Atru.chr12.375 Atru.chr12.414 Atru.chr12.493 Atru.chr12.708 Atru.chr12.719
Atru.chr12.730 Atru.chr12.761 Atru.chr12.785 Atru.chr12.836 Atru.chr12.91 Atru.chr12.973 Atru.chr13.104 Atru.chr13.1049 Atru.chr13.107 Atru.chr13.109 Atru.chr13.1098 Atru.chr13.1108 Atru.chr13.1110 Atru.chr13.1136 Atru.chr13.1218 Atru.chr13.1224 Atru.chr13.1237 Atru.chr13.1238 Atru.chr13.1239 Atru.chr13.1249 Atru.chr13.1252 Atru.chr13.1253 Atru.chr13.1279 Atru.chr13.1343 Atru.chr13.1489
Atru.chr13.1491 Atru.chr13.1513 Atru.chr13.1594 Atru.chr13.1648 Atru.chr13.1780 Atru.chr13.2230 Atru.chr13.246 Atru.chr13.2582 Atru.chr13.269 Atru.chr13.397 Atru.chr13.401 Atru.chr13.552 Atru.chr13.558 Atru.chr13.568 Atru.chr13.724 Atru.chr13.738 Atru.chr13.749 Atru.chr13.750 Atru.chr13.80 Atru.chr13.858 Atru.chr13.934 Atru.chr13.979 Atru.chr2.1290 Atru.chr2.1301 Atru.chr2.1500
Atru.chr2.1704 Atru.chr2.1754 Atru.chr2.1895 Atru.chr2.2168 Atru.chr2.2171 Atru.chr2.2348 Atru.chr2.2390 Atru.chr2.2667 Atru.chr2.2999 Atru.chr2.300 Atru.chr2.305 Atru.chr2.306 Atru.chr2.307 Atru.chr2.308 Atru.chr2.318 Atru.chr2.319 Atru.chr2.320 Atru.chr2.321 Atru.chr2.3218 Atru.chr2.3219 Atru.chr2.3220 Atru.chr2.3221 Atru.chr2.328 Atru.chr2.329 Atru.chr2.3294
Atru.chr2.330 Atru.chr2.332 Atru.chr2.334 Atru.chr2.335 Atru.chr2.337 Atru.chr2.3410 Atru.chr2.345 Atru.chr2.346 Atru.chr2.347 Atru.chr2.348 Atru.chr2.349 Atru.chr2.3699 Atru.chr2.3833 Atru.chr2.3867 Atru.chr2.3888 Atru.chr2.3909 Atru.chr2.465 Atru.chr2.473 Atru.chr2.75 Atru.chr2.95 Atru.chr3.1042 Atru.chr3.1119 Atru.chr3.1324 Atru.chr3.1325 Atru.chr3.1337
Atru.chr3.1339 Atru.chr3.150 Atru.chr3.154 Atru.chr3.1542 Atru.chr3.164 Atru.chr3.1699 Atru.chr3.1786 Atru.chr3.179 Atru.chr3.183 Atru.chr3.193 Atru.chr3.2059 Atru.chr3.218 Atru.chr3.2183 Atru.chr3.2254 Atru.chr3.229 Atru.chr3.257 Atru.chr3.2611 Atru.chr3.278 Atru.chr3.2805 Atru.chr3.288 Atru.chr3.2912 Atru.chr3.300 Atru.chr3.3003 Atru.chr3.3104 Atru.chr3.3105
Atru.chr3.3109 Atru.chr3.3207 Atru.chr3.3209 Atru.chr3.3255 Atru.chr3.36 Atru.chr3.3614 Atru.chr3.3637 Atru.chr3.3640 Atru.chr3.3682 Atru.chr3.3721 Atru.chr3.3726 Atru.chr3.3796 Atru.chr3.38 Atru.chr3.3847 Atru.chr3.3889 Atru.chr3.3966 Atru.chr3.4151 Atru.chr3.4166 Atru.chr3.4167 Atru.chr3.4196 Atru.chr3.4228 Atru.chr3.493 Atru.chr3.505 Atru.chr3.514 Atru.chr3.597_Atru.chr3.598
Atru.chr3.733 Atru.chr3.870 Atru.chr3.873 Atru.chr3.875 Atru.chr3.904 Atru.chr4.1261 Atru.chr4.13 Atru.chr4.1417 Atru.chr4.1517 Atru.chr4.1677 Atru.chr4.2051 Atru.chr4.2090 Atru.chr4.2291 Atru.chr4.2537 Atru.chr4.2567 Atru.chr4.2592 Atru.chr4.2703 Atru.chr4.2808 Atru.chr4.2897 Atru.chr4.3008 Atru.chr4.3016 Atru.chr4.3105 Atru.chr4.3114 Atru.chr4.4 Atru.chr4.511
Atru.chr4.516 Atru.chr4.529 Atru.chr4.654 Atru.chr4.777 Atru.chr4.963 Atru.chr5.1016 Atru.chr5.11 Atru.chr5.1113 Atru.chr5.1156 Atru.chr5.1233 Atru.chr5.1252 Atru.chr5.1259 Atru.chr5.1325 Atru.chr5.1347 Atru.chr5.1348 Atru.chr5.1354 Atru.chr5.1364 Atru.chr5.1570 Atru.chr5.1650 Atru.chr5.1706 Atru.chr5.1707 Atru.chr5.188 Atru.chr5.1959 Atru.chr5.2066 Atru.chr5.2119
Atru.chr5.2286 Atru.chr5.2290 Atru.chr5.2379 Atru.chr5.2655 Atru.chr5.2665 Atru.chr5.2907 Atru.chr5.2921 Atru.chr5.2950 Atru.chr5.3085 Atru.chr5.3308 Atru.chr5.3309 Atru.chr5.3313 Atru.chr5.3326 Atru.chr5.3466 Atru.chr5.373 Atru.chr5.383 Atru.chr5.406 Atru.chr5.423 Atru.chr5.46 Atru.chr5.460 Atru.chr5.504 Atru.chr5.517 Atru.chr5.534 Atru.chr5.570 Atru.chr5.589
Atru.chr5.607 Atru.chr5.617 Atru.chr5.625 Atru.chr5.674 Atru.chr5.723 Atru.chr5.77 Atru.chr6.1222 Atru.chr6.1227 Atru.chr6.1324 Atru.chr6.1470 Atru.chr6.1590 Atru.chr6.1624 Atru.chr6.1654 Atru.chr6.1676 Atru.chr6.1746 Atru.chr6.1749 Atru.chr6.1793 Atru.chr6.1822 Atru.chr6.1825 Atru.chr6.1873 Atru.chr6.1890 Atru.chr6.2167 Atru.chr6.2178 Atru.chr6.2182 Atru.chr6.225
Atru.chr6.2440 Atru.chr6.2482 Atru.chr6.2607 Atru.chr6.2800 Atru.chr6.2833 Atru.chr6.2897 Atru.chr6.3003 Atru.chr6.3185 Atru.chr6.3186 Atru.chr6.3253 Atru.chr6.3264 Atru.chr6.646 Atru.chr7.1114 Atru.chr7.1421 Atru.chr7.1715 Atru.chr7.1771 Atru.chr7.1772 Atru.chr7.1773 Atru.chr7.1774 Atru.chr7.1777 Atru.chr7.2099 Atru.chr7.2111 Atru.chr7.2328 Atru.chr7.2564 Atru.chr7.2640
Atru.chr7.497 Atru.chr7.501 Atru.chr7.990 Atru.chr8.1131 Atru.chr8.1152 Atru.chr8.1317 Atru.chr8.1342 Atru.chr8.1343 Atru.chr8.1348 Atru.chr8.1401 Atru.chr8.1486 Atru.chr8.1600 Atru.chr8.1601 Atru.chr8.1679 Atru.chr8.1707 Atru.chr8.1865 Atru.chr8.1874 Atru.chr8.1878 Atru.chr8.1885 Atru.chr8.1886 Atru.chr8.1887 Atru.chr8.1888 Atru.chr8.1960 Atru.chr8.2231 Atru.chr8.2304
Atru.chr8.2351 Atru.chr8.2380 Atru.chr8.2400 Atru.chr8.2417 Atru.chr8.2552 Atru.chr8.2626 Atru.chr8.387 Atru.chr8.389 Atru.chr8.399 Atru.chr8.423 Atru.chr8.57 Atru.chr8.608 Atru.chr8.81 Atru.chr8.916 Atru.chr8.938_Atru.chr8.939 Atru.chr9.123 Atru.chr9.1559 Atru.chr9.1603 Atru.chr9.1938 Atru.chr9.1958 Atru.chr9.1982 Atru.chr9.1996 Atru.chr9.2051 Atru.chr9.2059 Atru.chr9.2068
Atru.chr9.2107 Atru.chr9.214 Atru.chr9.2150 Atru.chr9.2160 Atru.chr9.226 Atru.chr9.2303 Atru.chr9.2386 Atru.chr9.2405 Atru.chr9.2430 Atru.chr9.2433 Atru.chr9.2445 Atru.chr9.2492 Atru.chr9.2615 Atru.chr9.292 Atru.chr9.844 Atru.chr9.914 Atru.chr9.970

Protein homeostasis > ubiquitin-proteasome system > ubiquitin-fold protein deconjugation (55):
- Atru.chr7.119
- Atru.chr4.714
- Atru.chr8.1187
- Atru.chr3.3054
- Atru.chr3.3045
- Atru.chr4.1691
- Atru.chr8.970
- Atru.chr9.1860
- Atru.chr2.3911
- Atru.chr3.3075
- Atru.chr7.2609_Atru.chr7.2610
- Atru.chr8.2138
- Atru.chr3.1239
- Atru.chr11.2505
- Atru.chr6.2512
- Atru.chr7.2634
- Atru.chr5.417
- Atru.chr4.1184
- Atru.chr12.1413
- Atru.chr13.1030
- Atru.chr5.2002
- Atru.chr6.1013_Atru.chr6.1014
- Atru.chr9.985
- Atru.chr13.1015
- Atru.chr3.1289
- Atru.chr1.939
- Atru.chr9.1245
- Atru.chr11.2289
- Atru.chr12.1146
- Atru.chr3.3173
- Atru.chr12.843
- Atru.chr2.1804
- Atru.chr7.2547
- Atru.chr4.2855
- Atru.chr1.3637
- Atru.chr6.2733
- Atru.chr6.1255
- Atru.chr8.1250
- Atru.chr1.1293
- Atru.chr3.3584
- Atru.chr9.1248
- Atru.chr4.1690
- Atru.chr9.1014
- Atru.chr3.3090
- Atru.chr13.515
- Atru.chr11.2015
- Atru.chr7.1979
- Atru.chr5.131
- Atru.chr12.962
- Atru.chr8.1835
- Atru.chr8.1306
- Atru.chr2.210
- Atru.chr3.2831
- Atru.chr12.823
- Atru.chr3.290

Protein homeostasis > ubiquitin-proteasome system > membrane-associated protein degradation (39):
Atru.chr1.2822, Atru.chr1.3802, Atru.chr1.861_Atru.chr1.862, Atru.chr10.2187, Atru.chr10.2284, Atru.chr11.1617, Atru.chr12.1413, Atru.chr12.1980, Atru.chr12.493, Atru.chr2.3848, Atru.chr2.800, Atru.chr3.3097, Atru.chr3.3556, Atru.chr3.3847, Atru.chr3.3978, Atru.chr3.963, Atru.chr3.975, Atru.chr5.1296, Atru.chr5.1347, Atru.chr5.2935, Atru.chr5.3151, Atru.chr5.3165, Atru.chr5.3550, Atru.chr6.2487, Atru.chr6.3241,
Atru.chr7.1486, Atru.chr7.2014, Atru.chr7.2047, Atru.chr7.763, Atru.chr7.783, Atru.chr8.1826, Atru.chr8.371, Atru.chr9.1283, Atru.chr9.1710, Atru.chr9.1718, Atru.chr9.1724, Atru.chr9.1902, Atru.chr9.1958, Atru.chr9.2536

Protein homeostasis > ubiquitin-proteasome system > 26S proteasome (48):
- Atru.chr1.1717
- Atru.chr1.1733
- Atru.chr1.4042
- Atru.chr1.4142
- Atru.chr1.4143
- Atru.chr1.4169
- Atru.chr10.1178
- Atru.chr10.2348
- Atru.chr10.312
- Atru.chr11.2293
- Atru.chr12.234
- Atru.chr13.1516
- Atru.chr13.1615
- Atru.chr13.234
- Atru.chr13.406
- Atru.chr13.441
- Atru.chr13.643
- Atru.chr2.236
- Atru.chr2.72
- Atru.chr3.3684
- Atru.chr3.826
- Atru.chr3.836
- Atru.chr3.841
- Atru.chr4.1717
- Atru.chr4.692
- Atru.chr5.1932
- Atru.chr5.311
- Atru.chr5.3294
- Atru.chr5.3304
- Atru.chr5.3381
- Atru.chr6.1549
- Atru.chr6.239
- Atru.chr6.2446
- Atru.chr6.2873
- Atru.chr6.951
- Atru.chr7.1013
- Atru.chr7.1249
- Atru.chr7.1724
- Atru.chr7.2666
- Atru.chr7.2690
- Atru.chr8.2089
- Atru.chr8.2210
- Atru.chr8.2212
- Atru.chr8.353
- Atru.chr9.1015
- Atru.chr9.1940
- Atru.chr9.357
- Atru.ctg752_3.41
